GMP biosynthesis in Gymnorhina tibicen

Class: Purine metabolism. Proteins placed by automatic annotation (unreviewed entries).

Sub-pathway: GMP from XMP (L-Gln route)
Step 1 of 1: GMP synthase (glutamine-hydrolyzing) (EC 6.3.5.2). Genes: Gmps (GYMTIB_R12479, A0A7L1AXF0)
  XMP + L-glutamine + ATP + H2O = GMP + L-glutamate + AMP + diphosphate + 2 H(+) [RHEA:11680]
